Murein Biosynthesis in Vibrio navarrensis ATCC 51183
Subsystem of EMBL GEMs Vibrio navarrensis ATCC 51183, a genome-scale metabolic model of Vibrio navarrensis ATCC 51183. It holds 12 reactions and 7 genes.
The model file names no subsystems; reactions are grouped by the subsystem or pathway that their identifiers have in BiGG, VMH, KEGG or MetaCyc, so a group may be only a fragment of its pathway.

reaction | equation | compartment | EC | gene rule | PMID
Murein D,D-carboxypeptidase (murein5p3p) (periplasm) | H2O + Two linked disacharide pentapeptide and tripeptide murein units (uncrosslinked, middle of chain) -> D-Alanine + Two linked disacharide tetrapeptide and tripeptide murein units (uncrosslinked, middle of chain) | periplasm | 3.4.16.4 | EA26_RS04265 or dacB | -
Murein L,D-carboxypeptidase (murein4p3p) (periplasm) | H2O + Two linked disacharide tetrapeptide and tripeptide murein units (uncrosslinked, middle of chain) -> D-Alanine + Two linked disacharide tripeptide murein units (uncrosslinked, middle of chain) | periplasm | 3.4.17.13 | - | -
Murein polymerizing transglycosylase | 2 Undecaprenyl-diphospho-N-acetylmuramoyl-(N-acetylglucosamine)-L-ala-D-glu-meso-2,6-diaminopimeloyl-D-ala-D-ala [cytosol] -> 2 H+ [cytosol] + 2 Undecaprenyl diphosphate [cytosol] + Two linked disacharide pentapeptide murein units (uncrosslinked, middle of chain) [periplasm] | several | - | EA26_RS02315 or mrcB or (EA26_RS02315 and murJ) or (murJ and mrcB) | -
Murein crosslinking transpeptidase 1A:(A2pm->D-ala) (periplasm) | Two linked disacharide pentapeptide murein units (uncrosslinked, middle of chain) -> D-Alanine + Two disacharide linked murein units, pentapeptide crosslinked tetrapeptide (A2pm->D-ala) (middle of chain) | periplasm | - | EA26_RS02315 or EA26_RS03090 or mrdA or mrcB | -
Murein D,D-carboxypeptidase (murein5px4p) (periplasm) | H2O + Two disacharide linked murein units, pentapeptide crosslinked tetrapeptide (A2pm->D-ala) (middle of chain) -> D-Alanine + Two disacharide linked murein units, tetrapeptide corsslinked tetrapeptide (A2pm->D-ala) (middle of chain) | periplasm | 3.4.16.4 | EA26_RS04265 or dacB | -
Murein L,D-carboxypeptidase (murein5px4p) (periplasm) | H2O + Two disacharide linked murein units, pentapeptide crosslinked tetrapeptide (A2pm->D-ala) (middle of chain) -> D-Alanyl-D-alanine + Two disacharide linked murein units, tripeptide crosslinked tetrapeptide (A2pm->D-ala) (middle of chain) | periplasm | 3.4.17.13 | - | -
Murein crosslinking transpeptidase 1B:(A2pm->A2pm) (periplasm) | Two linked disacharide pentapeptide murein units (uncrosslinked, middle of chain) -> D-Alanyl-D-alanine + Two disacharide linked murein units, pentapeptide corsslinked tripeptide (A2pm->A2pm) (middle of chain) | periplasm | - | EA26_RS02315 or mrcB | -
Murein D,D-carboxypeptidase (murein5p5p) (periplasm) | H2O + Two linked disacharide pentapeptide murein units (uncrosslinked, middle of chain) -> D-Alanine + Two linked disacharide pentapeptide and tetrapeptide murein units (uncrosslinked, middle of chain) | periplasm | 3.4.16.4 | EA26_RS04265 or dacB | -
Murein D,D-carboxypeptidase (murein5p4p) (periplasm) | H2O + Two linked disacharide pentapeptide and tetrapeptide murein units (uncrosslinked, middle of chain) -> D-Alanine + Two linked disacharide tetrapeptide murein units (uncrosslinked, middle of chain) | periplasm | 3.4.16.4 | EA26_RS04265 or dacB | -
Murein polymerizing transglycosylase 2 (three linked units) | Undecaprenyl-diphospho-N-acetylmuramoyl-(N-acetylglucosamine)-L-ala-D-glu-meso-2,6-diaminopimeloyl-D-ala-D-ala [cytosol] + Two linked disacharide pentapeptide murein units (uncrosslinked, middle of chain) [periplasm] -> H+ [cytosol] + Undecaprenyl diphosphate [cytosol] + Three linked disacharide pentapeptide murein units (uncrosslinked, middle of chain) [periplasm] | several | - | EA26_RS02315 or mrcB or (EA26_RS02315 and murJ) or (murJ and mrcB) | -
Murein crosslinking transpeptidase 1A:(A2pm->D-ala) (periplasm) | Three linked disacharide pentapeptide murein units (uncrosslinked, middle of chain) -> 2 D-Alanine + Three disacharide linked murein units (pentapeptide crosslinked tetrapeptide (A2pm->D-ala) tetrapeptide corsslinked tetrapeptide (A2pm->D-ala)) (middle of chain) | periplasm | - | EA26_RS02315 or EA26_RS03090 or mrdA or mrcB | -
Murein D,D-carboxypeptidase (murein5px4px4p) (periplasm) | H2O + Three disacharide linked murein units (pentapeptide crosslinked tetrapeptide (A2pm->D-ala) tetrapeptide corsslinked tetrapeptide (A2pm->D-ala)) (middle of chain) -> D-Alanine + Three disacharide linked murein units (tetrapeptide crosslinked tetrapeptide (A2pm->D-ala) & tetrapeptide corsslinked tetrapeptide (A2pm->D-ala)) (middle of chain) | periplasm | 3.4.16.4 | EA26_RS04265 or dacB | -

Genes: EA26_RS02315, EA26_RS03090, mrdA, mrcB, EA26_RS04265, dacB, murJ